Hypericibacter-adhaerens (paromita98/RECONSTRUCTION-OF-GENOME-SCALE-METABOLIC-MODEL): 2-nitrotoluene degradation
Organism: Hypericibacter adhaerens
6 reactions.

- O2 + Catechol -> H+ + 2-Hydroxymuconic semialdehyde in the cytosol. Catechol:oxygen 2,3-oxidoreductase(decyclizing) (EC 1.13.11.2), no gene assigned.
- O2 + 3-Methylcatechol -> H+ + 2-Hydroxy-6-oxo-hept-2,4-dienoate in the cytosol. 3-Methylcatechol:oxygen 2,3-oxidoreductase(decyclizing) (EC 1.13.11.2), no gene assigned.
- O2 + 4-Methylcatechol -> H+ + 2-Hydroxy-5-methyl-cis,cis-muconic semialdehyde in the cytosol. 4-Methylcatechol:oxygen 2,3-oxidoreductase(decyclizing) (EC 1.13.11.2), no gene assigned.
- O2 + 3-Vinylcatechol -> H+ + 2-Hydroxy-6-oxoocta-2,4,7-trienoate in the cytosol. rxn03704 (EC 1.13.11.2), no gene assigned.
- O2 + 4-Chlorocatechol -> H+ + 5-Chloro-2-hydroxymuconic semialdehyde in the cytosol. rxn03706 (EC 1.13.11.2), no gene assigned.
- H2O + O2 + 3-Sulfocatechol -> 2 H+ + Sulfite + 2-Hydroxymuconate in the cytosol. 2,3-dihydroxybenzenesulfonate 2,3-dioxygenase (EC 1.13.11.2), no gene assigned.